Tetrahydrofolylpolyglutamate biosynthesis in Sphenodon punctatus

Class: Cofactor biosynthesis. Proteins placed by automatic annotation (unreviewed entries).

Member: tetrahydrofolate synthase (EC 6.3.2.17). Genes: ENSSPUG00000018199.1 (A0A8D0HG17)
  (6S)-5,6,7,8-tetrahydrofolyl-(gamma-L-Glu)(n) + L-glutamate + ATP = (6S)-5,6,7,8-tetrahydrofolyl-(gamma-L-Glu)(n+1) + ADP + phosphate + H(+) [RHEA:10580]
